Riboflavin biosynthesis in Nocardia nova

Class: Cofactor biosynthesis. Proteins placed by automatic annotation (unreviewed entries).

Sub-pathway: 2-hydroxy-3-oxobutyl phosphate from D-ribulose 5-phosphate
Step 1 of 1: 3,4-dihydroxy-2-butanone-4-phosphate synthase (EC 4.1.99.12); GTP cyclohydrolase II (EC 3.5.4.25). Genes: ribBA (C5F51_30170, A0A2S5ZXQ0), ribBA (C5F51_28055, A0A2S5ZZ08)
  D-ribulose 5-phosphate = (2S)-2-hydroxy-3-oxobutyl phosphate + formate + H(+) [RHEA:18457]
  GTP + 4 H2O = 2,5-diamino-6-hydroxy-4-(5-phosphoribosylamino)-pyrimidine + formate + 2 phosphate + 3 H(+) [RHEA:23704]

Sub-pathway: riboflavin from 2-hydroxy-3-oxobutyl phosphate and 5-amino-6-(D-ribitylamino)uracil
Step 1 of 2: 6,7-dimethyl-8-ribityllumazine synthase (EC 2.5.1.78). Genes: ribH (C5F51_28060, A0A2S5ZYV0), ribH (C5F51_08960, A0A2S6AAN9)
  (2S)-2-hydroxy-3-oxobutyl phosphate + 5-amino-6-(D-ribitylamino)uracil = 6,7-dimethyl-8-(1-D-ribityl)lumazine + phosphate + 2 H2O + H(+) [RHEA:26152]
